Oxidative phosphorylation in Helicobacter bilis ATCC 43879

Class: Energy metabolism. Proteins placed by automatic annotation (unreviewed entries).

Member: cytochrome-c oxidase (EC 7.1.1.9). Genes: HRAG_01421 (C3XH75)
  4 Fe(II)-[cytochrome c] + O2 + 8 H(+)(in) = 4 Fe(III)-[cytochrome c] + 2 H2O + 4 H(+)(out) [RHEA:11436]
Other members. Genes: HRAG_01424 (C3XH78)
